Pathway: Nicotinate and nicotinamide metabolism - Solea solea (common sole)
KEGG pathway ssoe00760
Organism: Solea solea (common sole) (Eukaryotes > Animals > Fishes > other Teleostei)
The steps and any description are KEGG's general ones. This genome's genes are matched to them by orthology.
Class: Metabolism > Metabolism of cofactors and vitamins

NAD biosynthesis, aspartate => quinolinate => NAD (module M00115, partly present)
(1) L-Aspartate => Iminoaspartate. L-Aspartate + NAD+ <=> Iminoaspartate + NADH + H+ (R07410, EC 1.4.1.21). Catalysed by aspartate dehydrogenase: aspdh (131476087). Alternatively: L-Aspartate + NADP+ <=> Iminoaspartate + NADPH + H+ (R07407, EC 1.4.1.21). Catalysed by aspartate dehydrogenase: aspdh.
(2) Iminoaspartate => Quinolinate. Reaction R04292. No gene is listed for this step.
(3) Quinolinate => Nicotinate D-ribonucleotide. Nicotinate D-ribonucleotide + Diphosphate + CO2 <=> Quinolinate + 5-Phospho-alpha-D-ribose 1-diphosphate (R03348, EC 2.4.2.19). Catalysed by nicotinate-nucleotide pyrophosphorylase (carboxylating): 131467034.
(4) Nicotinate D-ribonucleotide <=> Deamino-NAD+. ATP + Nicotinate D-ribonucleotide <=> Diphosphate + Deamino-NAD+ (R03005, EC 2.7.7.1, 2.7.7.18). Catalysed by nicotinamide mononucleotide adenylyltransferase: nmnat2 (131462576), nmnat1 (131468206).
(5) Deamino-NAD+ => NAD+. ATP + Deamino-NAD+ + L-Glutamine + H2O <=> AMP + Diphosphate + NAD+ + L-Glutamate (R00257, EC 6.3.5.1). Catalysed by NAD+ synthase (glutamine-hydrolysing): nadsyn1 (131460055).

Further reactions
Nicotinate D-ribonucleotide <=> Nicotinate. Nicotinate D-ribonucleotide + Diphosphate + ADP + Orthophosphate <=> Nicotinate + 5-Phospho-alpha-D-ribose 1-diphosphate + ATP + H2O + H+ (R01724, EC 6.3.4.21). Catalysed by nicotinate phosphoribosyltransferase: naprt (131465204).
Nicotinate D-ribonucleotide => Nicotinate D-ribonucleoside. Nicotinate D-ribonucleotide + H2O <=> Nicotinate D-ribonucleoside + Orthophosphate (R03346, EC 3.1.3.5). Catalysed by 5'-nucleotidase: 131443665, 131444353, nt5c2l1 (131446735), nt5c1aa (131447261), 131448203, nt5c2b (131467404), nt5c2a (131474264); 5'-nucleotidase: nt5e (131443910).
Nicotinate D-ribonucleoside <=> Nicotinate. Nicotinate D-ribonucleoside + Orthophosphate <=> Nicotinate + alpha-D-Ribose 1-phosphate + H+ (R02295, EC 2.4.2.1). Catalysed by purine-nucleoside phosphorylase: pnp5a (131457033), pnp4a (131460887), pnp6 (131470497), pnp5b (131472599).
Nicotinate D-ribonucleoside => Nicotinate D-ribonucleotide. Nicotinate D-ribonucleotide + ADP <=> Nicotinate D-ribonucleoside + ATP (R03347, EC 2.7.1.173). Catalysed by nicotinamide/nicotinate riboside kinase: mibp2 (131459104), nmrk1 (131463457), mibp (131466241), 131471922.
Deamino-NAD+ => Nicotinate D-ribonucleotide. Deamino-NAD+ + H2O <=> AMP + Nicotinate D-ribonucleotide (R03004, EC 3.6.1.22, 3.6.1.9). Catalysed by ectonucleotide pyrophosphatase/phosphodiesterase family member 1/3: enpp1 (131443577), 131446907; NAD+ diphosphatase: nudt13 (131448932), nudt12 (131464566).
NAD+ => Nicotinamide. NAD+ + H2O <=> Nicotinamide + ADP-ribose (R00102, EC 3.2.2.6). Catalysed by ADP-ribosyl cyclase 1: 131440751, 131468616; NAD(+) hydrolase SARM1: sarm1 (131462377).
1-Methylnicotinamide => N1-Methyl-4-pyridone-5-carboxamide. 1-Methylnicotinamide + Oxygen + H2O <=> N1-Methyl-4-pyridone-5-carboxamide + Hydrogen peroxide + H+ (R04085, EC 1.2.3.1). Catalysed by aldehyde oxidase: aox6 (131446671).
1-Methylnicotinamide => N1-Methyl-2-pyridone-5-carboxamide. 1-Methylnicotinamide + Oxygen + H2O <=> N1-Methyl-2-pyridone-5-carboxamide + Hydrogen peroxide + H+ (R08408, EC 1.2.3.1). Catalysed by aldehyde oxidase: aox6.
NAD+ => Nicotinamide D-ribonucleotide. NAD+ + H2O <=> AMP + Nicotinamide D-ribonucleotide (R00103, EC 3.6.1.22, 3.6.1.9). Catalysed by ectonucleotide pyrophosphatase/phosphodiesterase family member 1/3: enpp1, 131446907; NAD+ diphosphatase: nudt13, nudt12.
Nicotinamide D-ribonucleotide <=> NAD+. ATP + Nicotinamide D-ribonucleotide <=> Diphosphate + NAD+ (R00137, EC 2.7.7.1, 2.7.7.18). Catalysed by nicotinamide mononucleotide adenylyltransferase: nmnat2, nmnat1.
NAD+ => NADP+. ATP + NAD+ <=> ADP + NADP+ (R00104, EC 2.7.1.23). Catalysed by NAD+ kinase: nadk2 (131445941), nadka (131468496), nadkb (131471743).
NADP+ => Nicotinamide. NADP+ + Nicotinate <=> Nicotinamide + Nicotinic acid adenine dinucleotide phosphate (R00119, EC 2.4.99.20). Catalysed by ADP-ribosyl cyclase 1: 131440751, 131468616.
NAD+ => Nicotinamide. NAD+ + Histone N6-acetyl-L-lysine + H2O <=> Nicotinamide + Histone-L-lysine + O-Acetyl-ADP-ribose + H+ (R10633, EC 2.3.1.286). Catalysed by NAD-dependent protein deacetylase sirtuin 1: sirt1 (131473861); NAD-dependent protein deacetylase sirtuin 2: sirt2 (131463149); NAD-dependent protein deacetylase sirtuin 3: sirt3 (131459424), si:dkey-103i16.6 (131470255); NAD-dependent protein deacetylase/lipoamidase sirtuin 4: sirt4 (131460968); NAD-dependent protein deacetylase sirtuin 5: 131459407, sirt5 (131466000); NAD-dependent protein deacetylase sirtuin 6: sirt6 (131472382); NAD-dependent protein deacetylase sirtuin 7: sirt7 (131467707).
NAD+ => Nicotinamide. NAD+ + Protein N6-acetyl-L-lysine + H2O <=> Nicotinamide + Protein lysine + O-Acetyl-ADP-ribose + H+ (R10634, EC 2.3.1.286). Catalysed by NAD-dependent protein deacetylase sirtuin 1: sirt1; NAD-dependent protein deacetylase sirtuin 2: sirt2; NAD-dependent protein deacetylase sirtuin 3: sirt3, si:dkey-103i16.6; NAD-dependent protein deacetylase/lipoamidase sirtuin 4: sirt4; NAD-dependent protein deacetylase sirtuin 5: 131459407, sirt5; NAD-dependent protein deacetylase sirtuin 6: sirt6; NAD-dependent protein deacetylase sirtuin 7: sirt7.
NAD+ <=> NADP+. NADPH + NAD+ + H+ <=> NADP+ + NADH + H+ (R13176, EC 7.1.1.1). Catalysed by proton-translocating NAD(P)+ transhydrogenase: 131445881, nnt2 (131459209).
Nicotinamide D-ribonucleotide <=> Nicotinamide. Nicotinamide D-ribonucleotide + Diphosphate <=> Nicotinamide + 5-Phospho-alpha-D-ribose 1-diphosphate (R01271, EC 2.4.2.12). Catalysed by nicotinamide phosphoribosyltransferase: nampt1 (131456068), nampt2 (131461462).
Nicotinamide D-ribonucleotide => Nicotinamide-beta-riboside. Nicotinamide D-ribonucleotide + H2O <=> Nicotinamide-beta-riboside + Orthophosphate (R02323, EC 3.1.3.5). Catalysed by 5'-nucleotidase: 131443665, 131444353, nt5c2l1, nt5c1aa, 131448203, nt5c2b, nt5c2a; 5'-nucleotidase: nt5e.
Nicotinamide-beta-riboside <=> Nicotinamide. Nicotinamide-beta-riboside + Orthophosphate <=> Nicotinamide + alpha-D-Ribose 1-phosphate (R02294, EC 2.4.2.1). Catalysed by purine-nucleoside phosphorylase: pnp5a, pnp4a, pnp6, pnp5b.
Nicotinamide-beta-riboside => Nicotinamide D-ribonucleotide. ATP + Nicotinamide-beta-riboside <=> ADP + Nicotinamide D-ribonucleotide (R02324, EC 2.7.1.22). Catalysed by nicotinamide/nicotinate riboside kinase: mibp2, nmrk1, mibp, 131471922.

Modules complete in this genome
NAD biosynthesis, tryptophan => quinolinate => NAD (M00912)
